Pathway: Vitamin B6 metabolism - Neobacillus phoenicis
KEGG pathway npg00750
Organism: Neobacillus phoenicis (Prokaryotes > Bacteria > Bacilli > Neobacillus)
Derived from the reference map by orthology, which does not show that the pathway is active here.
Only part of this genome's gene assignments is listed here.
Class: Metabolism > Metabolism of cofactors and vitamins

## Reactions
D-Ribose 5-phosphate + D-Glyceraldehyde 3-phosphate + L-Glutamine => Pyridoxal phosphate. D-Ribose 5-phosphate + D-Glyceraldehyde 3-phosphate + L-Glutamine <=> Pyridoxal phosphate + L-Glutamate + 3 H2O + Orthophosphate (R10089, EC 4.3.3.6). Catalysed by pyridoxal 5'-phosphate synthase pdxS subunit: pdxS (AA0X95_02295).
